# Oxidative phosphorylation - Kluyvera intermedia
KEGG pathway kie00190
Organism: Kluyvera intermedia (Prokaryotes > Bacteria > Enterobacteria > Kluyvera)
Derived from the reference map by orthology, which does not show that the pathway is active here.
Class: Metabolism > Energy metabolism

Reactions:
  Succinate + Quinone => Fumarate + Hydroquinone. Quinone + Succinate <=> Hydroquinone + Fumarate (R02164, EC 1.3.5.1). Catalysed by succinate dehydrogenase flavoprotein subunit: sdhA (NCTC12125_02267); succinate dehydrogenase iron-sulfur subunit: sdhB (NCTC12125_02266); succinate dehydrogenase cytochrome b subunit: sdhC (NCTC12125_02269); succinate dehydrogenase membrane anchor subunit: sdhD (NCTC12125_02268); succinate dehydrogenase flavoprotein subunit: frdA (NCTC12125_03320); succinate dehydrogenase iron-sulfur subunit: frdB (NCTC12125_03321); succinate dehydrogenase subunit C: frdC (NCTC12125_03322); succinate dehydrogenase subunit D: frdD (NCTC12125_03323).
  Ubiquinone + NADH + H+ => Ubiquinol + NAD+. Ubiquinone + NADH + H+ + 4 H+ <=> Ubiquinol + NAD+ + 4 H+ (R11945, EC 7.1.1.2). Catalysed by NADH-quinone oxidoreductase subunit A: ndhC (NCTC12125_00388); NADH-quinone oxidoreductase subunit B: nuoB (NCTC12125_00389); NADH-quinone oxidoreductase subunit E: nuoE (NCTC12125_00391); NADH-quinone oxidoreductase subunit F: nuoF (NCTC12125_00392); NADH-quinone oxidoreductase subunit G: nuoG (NCTC12125_00393); NADH-quinone oxidoreductase subunit H: nuoH (NCTC12125_00394); NADH-quinone oxidoreductase subunit I: nuoI (NCTC12125_00395); NADH-quinone oxidoreductase subunit J: nuoJ (NCTC12125_00396); NADH-quinone oxidoreductase subunit K: nuoK (NCTC12125_00397); NADH-quinone oxidoreductase subunit L: nuoL_1 (NCTC12125_00398); NADH-quinone oxidoreductase subunit M: nuoM (NCTC12125_00400); NADH-quinone oxidoreductase subunit N: nuoN (NCTC12125_00401); NADH-quinone oxidoreductase subunit C/D: nuoC (NCTC12125_00390).

Other genes on the map:
  yjlD (NCTC12125_04112): NADH dehydrogenase-like protein yjlD [K03885; EC 1.6.5.9]
  ndh (NCTC12125_01531): NADH dehydrogenase [K03885; EC 1.6.5.9]
  cyoE (NCTC12125_02603): Protoheme IX farnesyltransferase [K02257; EC 2.5.1.141]
  cyoD (NCTC12125_02602): Cytochrome o ubiquinol oxidase protein CyoD [K02300]
  cyoC (NCTC12125_02601): Cytochrome o ubiquinol oxidase subunit 3 [K02299]
  cyoB (NCTC12125_02600): Ubiquinol oxidase subunit 1 [K02298; EC 7.1.1.3]
  cyoA (NCTC12125_02599): Ubiquinol oxidase subunit 2 precursor [K02297; EC 7.1.1.3]
  cydA_1 (NCTC12125_02259): Cytochrome d ubiquinol oxidase subunit 1 [K00425; EC 7.1.1.7]
  appC (NCTC12125_01253): Cytochrome bd-II oxidase subunit 1 [K00425; EC 7.1.1.7]
  cydB_2 (NCTC12125_02257): Cytochrome d ubiquinol oxidase subunit 2 [K00426; EC 7.1.1.7]
  cydB_1 (NCTC12125_01252): Cytochrome d ubiquinol oxidase subunit 2 [K00426; EC 7.1.1.7]
  ybgT (NCTC12125_02256): Predicted outer membrane lipoprotein [K00424; EC 7.1.1.7]
  atpA (NCTC12125_03770): ATP synthase subunit alpha [K02111; EC 7.1.2.2, 7.2.2.1]
  atpD (NCTC12125_03772): ATP synthase subunit beta [K02112; EC 7.1.2.2, 7.2.2.1]
  atpG (NCTC12125_03771): F-ATPase gamma subunit [K02115]
  atpH (NCTC12125_03769): F-type ATPase subunit delta [K02113]
  atpC (NCTC12125_03773): F-ATPase epsilon subunit [K02114]
  atpB_2 (NCTC12125_03766): F-ATPase subunit 6 [K02108]
  atpF (NCTC12125_03768): F-type ATPase subunit b [K02109]
  atpE (NCTC12125_03767): Lipid-binding protein [K02110]
  ppa (NCTC12125_03247): Inorganic pyrophosphatase [K01507; EC 3.6.1.1]
  ppk (NCTC12125_00231): Polyphosphate kinase [K00937; EC 2.7.4.1]

Modules complete in this genome:
  Fumarate reductase, prokaryotes (M00150)
  Cytochrome bd ubiquinol oxidase (M00153)
  NADH:quinone oxidoreductase, prokaryotes (M00144)
  Succinate dehydrogenase, prokaryotes (M00149)
  Cytochrome o ubiquinol oxidase (M00417)
  F-type ATPase, prokaryotes and chloroplasts (M00157)
